L-alanine degradation via dehydrogenase pathway in Geobacillus subterraneus

Class: Amino-acid degradation. Proteins placed by automatic annotation (unreviewed entries).

Sub-pathway: NH(3) and pyruvate from L-alanine
Step 1 of 1: alanine dehydrogenase (EC 1.4.1.1). Genes: ald_1 (GsuE55_01130, A0A679FI37), ald_2 (GsuE55_28400, A0A679FUT5)
  L-alanine + NAD(+) + H2O = pyruvate + NH4(+) + NADH + H(+) [RHEA:18405]
